Organism: Blastomyces percursus. Proteins placed by automatic annotation (unreviewed entries).

Other members. Genes: ACJ73_08563 (A0A1J9PUN1), ACJ73_06401 (A0A1J9Q0V3), ACJ73_06331 (A0A1J9Q175), ACJ73_05241 (A0A1J9Q415), ACJ73_04453 (A0A1J9Q7Z0), ACJ73_02623 (A0A1J9QAY5), ACJ73_01835 (A0A1J9QF92), ACJ73_04845 (A0A1J9QU95), ACJ73_06628 (A0A1J9R334), ACJ73_06352 (A0A1J9R3V6), ACJ73_03068 (A0A1J9RC52), ACJ73_01642 (A0A1J9RG52), ACJ73_00110 (A0A1J9RIX5), ACJ73_01044 (A0A1J9RIX9)

Pathway: protein ubiquitination (protein modification) in Blastomyces percursus.
